Galactose metabolism in Hypholoma sublateritium FD-334 SS-4

Class: Carbohydrate metabolism. Proteins placed by automatic annotation (unreviewed entries).

Member: galactokinase (EC 2.7.1.6). Genes: HYPSUDRAFT_130574 (A0A0D2PGT7)
  alpha-D-galactose + ATP = alpha-D-galactose 1-phosphate + ADP + H(+) [RHEA:13553]
Member: UDP-glucose--hexose-1-phosphate uridylyltransferase (EC 2.7.7.12). Genes: HYPSUDRAFT_35173 (A0A0D2MTH5)
  alpha-D-galactose 1-phosphate + UDP-alpha-D-glucose = alpha-D-glucose 1-phosphate + UDP-alpha-D-galactose [RHEA:13989]
